Target: TNFSF8
Organism: Homo sapiens
Evidence: text mining, prediction, high-throughput screens or automatic expansion of pathway diagrams; not curated as such by hand
Identifier: P32971
Protein name: Tumor necrosis factor ligand superfamily member 8

Text-mined or predicted regulation:
ESR1 (Estrogen receptor) regulates transcription of TNFSF8 [HTRIdb, PAZAR, DoRothEA confidence D; PMID 18414489]
FOXA1 (Hepatocyte nuclear factor 3-alpha) regulates transcription of TNFSF8 [PAZAR, DoRothEA confidence D; PMID 21572391]
Transcription factors without a cited paper, each regulates transcription of TNFSF8: BACH2, BCL6, HOXA9, LYL1, MEF2B, SPIB, STAT5B, TFAP4, VDR [ReMap, DoRothEA confidence D]; CEBPA, RUNX1, STAT1 [PAZAR, ReMap, DoRothEA confidence B]; CTCF, ETS1, GATA2, GATA3, PRDM14, TAL1, TFAP2C, TP53 [PAZAR, DoRothEA confidence D]; PRDM1, SPI1 [ARACNe-GTEx, ReMap, DoRothEA confidence C]